EMBL GEMs Enterococcus pseudoavium NBRC 100491: Vitamins and Cofactor Biosynthesis
Organism: Enterococcus pseudoavium NBRC 100491
4 reactions and 3 genes.
The model file names no subsystems; reactions are grouped by the subsystem or pathway that their identifiers have in BiGG, VMH, KEGG or MetaCyc, so a group may be only a fragment of its pathway.

- 4-Amino-5-hydroxymethyl-2-methylpyrimidine + CTP => 4-Amino-2-methyl-5-phosphomethylpyrimidine + CDP + H+ in the cytosol. Hydroxymethylpyrimidine kinase (CTP), encoded by WP_067627610.1.
- 4-Amino-5-hydroxymethyl-2-methylpyrimidine + UTP => 4-Amino-2-methyl-5-phosphomethylpyrimidine + H+ + UDP in the cytosol. Hydroxymethylpyrimidine kinase (UTP), encoded by WP_067627610.1.
- 4-Amino-5-hydroxymethyl-2-methylpyrimidine + GTP => 4-Amino-2-methyl-5-phosphomethylpyrimidine + GDP + H+ in the cytosol. Hydroxymethylpyrimidine kinase (GTP), encoded by WP_067627610.1.
- D-4'-Phosphopantothenate + CTP + L-Cysteine => N-((R)-4-Phosphopantothenoyl)-L-cysteine + CDP + H+ + Phosphate in the cytosol. Phosphopantothenate-cysteine ligase (EC 6.3.2.5), encoded by WP_067624742.1 or WP_067624745.1.